Pathway: Starch and sucrose metabolism - Myxococcus landrumensis
KEGG pathway mlan00500
Organism: Myxococcus landrumensis (Prokaryotes > Bacteria > Myxococcota > Myxococcus)
Genes are placed on KEGG's reference pathway by orthology. The organism may not use every step.
Only part of this genome's gene assignments is listed here.
Class: Metabolism > Carbohydrate metabolism

Trehalose biosynthesis, D-glucose-1P => trehalose (module M00565, complete in this genome):
1. D-Glucose 1-phosphate => ADP-glucose. ATP + D-Glucose 1-phosphate <=> Diphosphate + ADP-glucose (R00948, EC 2.7.7.27). Catalysed by glucose-1-phosphate adenylyltransferase: glgC (JY572_18150), glgC (JY572_31175).
2. ADP-glucose => Amylose. ADP-glucose + Amylose <=> ADP + Amylose (R02421, EC 2.4.1.21). Catalysed by starch synthase: glgA (JY572_19830).
3. Amylose => Starch. Reaction R02110.
4. Starch => Maltodextrin. Reaction R11261.
5. Maltodextrin <=> 1-alpha-D-[(1->4)-alpha-D-Glucosyl](n-1)-alpha-D-glucopyranoside (R01824, EC 5.4.99.15). Catalysed by (1->4)-alpha-D-glucan 1-alpha-D-glucosylmutase: treY (JY572_18105).
6. 1-alpha-D-[(1->4)-alpha-D-Glucosyl](n-1)-alpha-D-glucopyranoside => alpha,alpha-Trehalose. 1-alpha-D-[(1->4)-alpha-D-Glucosyl](n-1)-alpha-D-glucopyranoside + H2O <=> alpha,alpha-Trehalose + Maltodextrin (R11256, EC 3.2.1.141). Catalysed by maltooligosyltrehalose trehalohydrolase: treZ (JY572_23915).

Further reactions:
D-Glucose 1-phosphate => UDP-glucose. UTP + D-Glucose 1-phosphate <=> Diphosphate + UDP-glucose (R00289, EC 2.7.7.9). Catalysed by UTP--glucose-1-phosphate uridylyltransferase: galU (JY572_19145).
Starch => D-Glucose 1-phosphate. Starch + Orthophosphate <=> Amylose + D-Glucose 1-phosphate (R02111, EC 2.4.1.1). Catalysed by glycogen phosphorylase: JY572_34845; 4-alpha-glucanotransferase: JY572_24000, JY572_31980.
Starch <=> Dextrin + Maltose (R02112, EC 3.2.1.1). Catalysed by maltose alpha-D-glucosyltransferase / alpha-amylase: treS (JY572_05385).
Maltose <=> alpha,alpha-Trehalose (R01557, EC 5.4.99.16). Catalysed by maltose alpha-D-glucosyltransferase / alpha-amylase: treS.
Maltose => D-Glucose + Amylose. Amylose + n D-Glucose <=> n Maltose (R05196, EC 2.4.1.25). Catalysed by 4-alpha-glucanotransferase: JY572_24000, JY572_31980.
Maltose => alpha-Maltose 1-phosphate. ATP + Maltose <=> ADP + alpha-Maltose 1-phosphate (R09945, EC 2.7.1.175). Catalysed by maltokinase: JY572_05380.
Maltodextrin => Maltose. Maltodextrin + H2O <=> Maltose (R11262, EC 3.2.1.1). Catalysed by maltose alpha-D-glucosyltransferase / alpha-amylase: treS.

Modules complete in this genome:
Trehalose biosynthesis, D-glucose-1P => trehalose (M00565)
Glycogen biosynthesis, glucose-1P => glycogen/starch (M00854)
